A KEGG organism pathway
Organism: Knoellia sp. S7-12 (Prokaryotes > Bacteria > Actinomycetota > Knoellia)
The steps and any description are KEGG's general ones. This genome's genes are matched to them by orthology.
Only part of this genome's gene assignments is listed here.

## Reactions
- D-Fructose 6-phosphate <=> D-Mannose 6-phosphate. D-Mannose 6-phosphate <=> D-Fructose 6-phosphate (R00772, EC 5.3.1.8). Catalysed by mannose-6-phosphate isomerase: V6K52_15590.
- D-Fructose 1,6-bisphosphate => D-Fructose 6-phosphate. D-Fructose 1,6-bisphosphate + H2O <=> D-Fructose 6-phosphate + Orthophosphate (R00762, EC 3.1.3.11). Catalysed by fructose-1,6-bisphosphatase II: glpX (V6K52_05620).
- D-Fructose 1,6-bisphosphate <=> D-Glyceraldehyde 3-phosphate. D-Fructose 1,6-bisphosphate <=> Glycerone phosphate + D-Glyceraldehyde 3-phosphate (R01068, EC 4.1.2.13). Catalysed by fructose-bisphosphate aldolase, class II: fbaA (V6K52_17540).
- D-Glyceraldehyde 3-phosphate <=> Glycerone phosphate (R01015, EC 5.3.1.1). Catalysed by triosephosphate isomerase (TIM): tpiA (V6K52_09820).
- D-Fructose 1-phosphate <=> Glycerone phosphate + D-Glyceraldehyde (R02568, EC 4.1.2.13). Catalysed by fructose-bisphosphate aldolase, class II: fbaA.
- alpha-D-Glucose <=> D-Fructose (R00878, EC 5.3.1.5). Catalysed by xylose isomerase: xylA (V6K52_16525).

Name of this pathway: Fructose and mannose metabolism - Knoellia sp. S7-12
KEGG pathway kno00051
Class: Metabolism > Carbohydrate metabolism

## Modules complete in this genome
- GDP-Man biosynthesis, Fru-6P => GDP-Man (M01000)
